One subsystem of EMBL GEMs Sphingomonas soli NBRC 100801, a genome-scale metabolic model of Sphingomonas soli NBRC 100801: 5 reactions and 4 genes.
The model file names no subsystems; reactions are grouped by the subsystem or pathway that their identifiers have in BiGG, VMH, KEGG or MetaCyc, so a group may be only a fragment of its pathway.

1. Allantoinase, EC 3.5.2.5
   Allantoin + H2O -> Allantoate + H+  (cytosol)
   Genes: WP_066797649.1

2. L-glutamate ferredoxin oxidoreductase, EC 1.4.7.1
   2-Oxoglutarate + L-Glutamine + 2 H+ + 2 Reduced ferredoxin -> 2 L-Glutamate + 2 Oxidized ferredoxin  (cytosol)
   Genes: WP_066798835.1

3. GLYCL 2, EC 2.1.2.10
   CO2 + 5,10-Methylenetetrahydrofolate + NADH + Ammonium -> Glycine + NAD+ + 5,6,7,8-Tetrahydrofolate  (cytosol)
   Genes: WP_083942895.1

4. Nitrite Reductase (Menaquinole-8, periplasm)
   3 Menaquinol 8 [cytosol] + 2 H+ [periplasm] + Nitrite [periplasm] -> 3 Menaquinone 8 [cytosol] + 2 H2O [periplasm] + Ammonium [periplasm]

5. Ureidoglycolate hydrolase, EC 3.5.3.19
   2 H+ + H2O + (-)-Ureidoglycolate -> CO2 + Glyoxylate + 2 Ammonium  (cytosol)
   Genes: WP_066797651.1

Genes: WP_066797649.1, WP_066798835.1, WP_083942895.1, WP_066797651.1

Subsystem: Nitrogen metabolism